Cell wall organisation > pectin > rhamnogalacturonan I
Allium sativum, MapMan bin assignment (PLAZA 5.0)

Identifier: 21.3.2
Parent bin: Cell wall organisation > pectin
Child terms with annotated genes: Cell wall organisation > pectin > rhamnogalacturonan I > biosynthesis (9); Cell wall organisation > pectin > rhamnogalacturonan I > modification and degradation (60)

Cell wall organisation > pectin > rhamnogalacturonan I > biosynthesis (9):
Asa0G01038, Asa8G00718, Asa3G03349, Asa4G05791, Asa8G00696, Asa2G05166, Asa5G03728, Asa8G01857, Asa8G03575

Cell wall organisation > pectin > rhamnogalacturonan I > modification and degradation (60):
Asa0G00187, Asa0G00337, Asa0G00888, Asa0G04083, Asa0G04798, Asa0G05477, Asa0G05531, Asa1G00577, Asa1G02184, Asa1G02740, Asa1G02742, Asa1G03453, Asa1G03642, Asa2G02014, Asa2G02414, Asa2G02420, Asa2G02581, Asa2G03372, Asa2G03920, Asa2G06215, Asa2G06707, Asa3G01852, Asa3G01854, Asa3G02424, Asa4G00642,
Asa4G00648, Asa4G01171, Asa4G01590, Asa4G04986, Asa4G06148, Asa5G01785, Asa5G03744, Asa5G03757, Asa5G03759, Asa5G03761, Asa5G03762, Asa5G03774, Asa5G03989, Asa5G03993, Asa5G05320, Asa6G00070, Asa6G00242, Asa6G00888, Asa6G02314, Asa6G02433, Asa6G03592, Asa6G04790, Asa6G05126, Asa7G01557, Asa7G05803,
Asa8G01223, Asa8G01224, Asa8G01501, Asa8G01502, Asa8G01504, Asa8G01509, Asa8G02400, Asa8G02779, Asa8G03681, Asa8G06027
